# Arginine and proline metabolism - Paenibacillus kribbensis
KEGG pathway pkb00330
Organism: Paenibacillus kribbensis (Prokaryotes > Bacteria > Bacilli > Paenibacillus)
Derived from the reference map by orthology, which does not show that the pathway is active here.
Class: Metabolism > Amino acid metabolism

Proline biosynthesis, glutamate => proline (module M00015, complete in this genome)
Step 1: L-Glutamate => L-Glutamyl 5-phosphate. ATP + L-Glutamate <=> ADP + L-Glutamyl 5-phosphate (R00239, EC 2.7.2.11). Catalysed by glutamate 5-kinase: B4V02_10825.
Step 2: L-Glutamyl 5-phosphate => L-Glutamate 5-semialdehyde. L-Glutamate 5-semialdehyde + Orthophosphate + NADP+ <=> L-Glutamyl 5-phosphate + NADPH + H+ (R03313, EC 1.2.1.41). Catalysed by glutamate-5-semialdehyde dehydrogenase: B4V02_10820.
Step 3: L-Glutamate 5-semialdehyde <=> (S)-1-Pyrroline-5-carboxylate. L-Glutamate 5-semialdehyde <=> (S)-1-Pyrroline-5-carboxylate + H2O (R03314). Non-enzymatic.
Step 4: (S)-1-Pyrroline-5-carboxylate <=> L-Proline. L-Proline + NADP+ <=> (S)-1-Pyrroline-5-carboxylate + NADPH + H+ (R01251, EC 1.5.1.2). Catalysed by pyrroline-5-carboxylate reductase: B4V02_08075, B4V02_10815.

Polyamine biosynthesis, arginine => agmatine => putrescine => spermidine (module M00133, partly present)
Step 1: L-Arginine => Agmatine. L-Arginine <=> Agmatine + CO2 (R00566, EC 4.1.1.19). Catalysed by arginine decarboxylase: B4V02_09390.
Step 2: Agmatine => Putrescine. Reaction R01157. No gene is listed for this step.
Step 3: New starting compound: S-Adenosyl-L-methionine => S-Adenosylmethioninamine. S-Adenosyl-L-methionine + H+ <=> S-Adenosylmethioninamine + CO2 (R00178, EC 4.1.1.50). Catalysed by S-adenosylmethionine decarboxylase: B4V02_05915, B4V02_18200.
Step 4: S-Adenosylmethioninamine + Putrescine => Spermidine. S-Adenosylmethioninamine + Putrescine <=> 5'-Methylthioadenosine + Spermidine (R01920, EC 2.5.1.16). Catalysed by spermidine synthase: B4V02_13550, B4V02_24650.

Further reactions
N4-Acetylaminobutanal => 4-Acetamidobutanoate. N4-Acetylaminobutanal + NAD+ + H2O <=> 4-Acetamidobutanoate + NADH + H+ (R05050, EC 1.2.1.3). Catalysed by aldehyde dehydrogenase (NAD+): B4V02_24840.
(S)-1-Pyrroline-5-carboxylate <=> L-Proline. L-Proline + NAD+ <=> (S)-1-Pyrroline-5-carboxylate + NADH + H+ (R01248, EC 1.5.1.2). Catalysed by pyrroline-5-carboxylate reductase: B4V02_08075, B4V02_10815.
L-Arginine => L-Ornithine. L-Arginine + H2O <=> L-Ornithine + Urea (R00551, EC 3.5.3.1). Catalysed by arginase: B4V02_05580.
N(omega)-Hydroxyarginine => Nitric oxide. 2 N(omega)-Hydroxyarginine + Reduced flavodoxin + 2 Oxygen <=> 2 L-Citrulline + 2 Nitric oxide + Oxidized flavodoxin + 2 H2O (R11713, EC 1.14.14.47). Catalysed by nitric-oxide synthase, bacterial: B4V02_01375.
4-Guanidinobutanamide => 4-Guanidinobutanoate. 4-Guanidinobutanamide + H2O <=> 4-Guanidinobutanoate + Ammonia (R03180, EC 3.5.1.4). Catalysed by amidase: B4V02_12880.
L-Arginine => N(omega)-Hydroxyarginine. 2 L-Arginine + 2 Reduced flavodoxin + 2 Oxygen <=> 2 N(omega)-Hydroxyarginine + 2 Oxidized flavodoxin + 2 H2O (R11712, EC 1.14.14.47). Catalysed by nitric-oxide synthase, bacterial: B4V02_01375.
Agmatine => N-Carbamoylputrescine. Agmatine + H2O <=> N-Carbamoylputrescine + Ammonia (R01416, EC 3.5.3.12). Catalysed by agmatine deiminase: B4V02_13490.
N-Carbamoylputrescine => Putrescine. N-Carbamoylputrescine + H2O <=> Putrescine + CO2 + Ammonia (R01152, EC 3.5.1.53). Catalysed by N-carbamoylputrescine amidase: B4V02_13485.
4-Aminobutyraldehyde => 4-Aminobutanoate. 4-Aminobutyraldehyde + NADP+ + H2O <=> 4-Aminobutanoate + NADPH + H+ (R01986, EC 1.2.1.3). Catalysed by aldehyde dehydrogenase (NAD+): B4V02_24840.
4-Aminobutyraldehyde => 4-Aminobutanoate. 4-Aminobutyraldehyde + NAD+ + H2O <=> 4-Aminobutanoate + NADH + H+ (R02549, EC 1.2.1.3). Catalysed by aldehyde dehydrogenase (NAD+): B4V02_24840.
Putrescine => N-Acetylputrescine. Acetyl-CoA + Putrescine <=> CoA + N-Acetylputrescine (R01154, EC 2.3.1.57). Catalysed by diamine N-acetyltransferase: B4V02_13015.
Carboxyspermidine => Spermidine. Carboxyspermidine <=> Spermidine + CO2 (R09081, EC 4.1.1.96). Catalysed by carboxynorspermidine decarboxylase: B4V02_16670.
L-1-Pyrroline-3-hydroxy-5-carboxylate => Hydroxyproline. Hydroxyproline + NAD+ <=> L-1-Pyrroline-3-hydroxy-5-carboxylate + NADH + H+ (R03291, EC 1.5.1.2). Catalysed by pyrroline-5-carboxylate reductase: B4V02_08075, B4V02_10815.
L-1-Pyrroline-3-hydroxy-5-carboxylate => Hydroxyproline. Hydroxyproline + NADP+ <=> L-1-Pyrroline-3-hydroxy-5-carboxylate + NADPH + H+ (R03293, EC 1.5.1.2). Catalysed by pyrroline-5-carboxylate reductase: B4V02_08075, B4V02_10815.
L-erythro-4-Hydroxyglutamate => (4R)-4-Hydroxy-2-oxoglutarate. L-erythro-4-Hydroxyglutamate + 2-Oxoglutarate <=> (4R)-4-Hydroxy-2-oxoglutarate + L-Glutamate (R05052, EC 2.6.1.1). Catalysed by aspartate aminotransferase: B4V02_12655.
L-Proline <=> D-Proline (R01255, EC 5.1.1.4). Catalysed by proline racemase: B4V02_20195.
Carboxynorspermidine => Norspermidine. Carboxynorspermidine <=> Norspermidine + CO2 (R09082, EC 4.1.1.96). Catalysed by carboxynorspermidine decarboxylase: B4V02_16670.

Modules complete in this genome
Proline biosynthesis, glutamate => proline (M00015)
